Purine biosynthesis in Caproicibacter fermentans 7D4C2

Genome GCF_014303955.1 (Clostridia); 15 of 20 orthologous groups present.

- PurF, Glutamine phosphoribosylpyrophosphate amidotransferase (COG0034; EC 2.4.2.14): HCR03_RS02425 (WP_228725068.1, 486 aa)
  5-phospho-beta-D-ribosylamine + L-glutamate + diphosphate = 5-phospho-alpha-D-ribose 1-diphosphate + L-glutamine + H2O
- PurD, Phosphoribosylamine-glycine ligase (COG0151; EC 6.3.4.13): HCR03_RS00875 (WP_187036243.1, 419 aa)
  5-phospho-beta-D-ribosylamine + glycine + ATP = N(1)-(5-phospho-beta-D-ribosyl)glycinamide + ADP + phosphate + H(+)
- PurN, Folate-dependent phosphoribosylglycinamide formyltransferase (COG0299; EC 2.1.2.2): HCR03_RS00860 (WP_066642463.1, 214 aa)
  N(1)-(5-phospho-beta-D-ribosyl)glycinamide + (6R)-10-formyltetrahydrofolate = N(2)-formyl-N(1)-(5-phospho-beta-D-ribosyl)glycinamide + (6S)-5,6,7,8-tetrahydrofolate + H(+)
- PurL1, Phosphoribosylformylglycinamidine (FGAM) synthase, synthetase domain (COG0046; EC 6.3.5.3): HCR03_RS15905 (WP_228724994.1, 1252 aa)
  N(2)-formyl-N(1)-(5-phospho-beta-D-ribosyl)glycinamide + L-glutamine + ATP + H2O = 2-formamido-N(1)-(5-O-phospho-beta-D-ribosyl)acetamidine + L-glutamate + ADP + phosphate + H(+)
- PurL2, Phosphoribosylformylglycinamidine (FGAM) synthase, glutamine amidotransferase domain (COG0047; EC 6.3.5.3): HCR03_RS15905 (WP_228724994.1, 1252 aa)
  N(2)-formyl-N(1)-(5-phospho-beta-D-ribosyl)glycinamide + L-glutamine + ATP + H2O = 2-formamido-N(1)-(5-O-phospho-beta-D-ribosyl)acetamidine + L-glutamate + ADP + phosphate + H(+)
- PurM, Phosphoribosylaminoimidazole (AIR) synthetase (COG0150; EC 6.3.3.1): HCR03_RS00855 (WP_187036238.1, 344 aa)
  2-formamido-N(1)-(5-O-phospho-beta-D-ribosyl)acetamidine + ATP = 5-amino-1-(5-phospho-beta-D-ribosyl)imidazole + ADP + phosphate + H(+)
- PurE, Phosphoribosylcarboxyaminoimidazole (NCAIR) mutase (COG0041; EC 5.4.99.18): HCR03_RS00850 (WP_187037953.1, 165 aa)
  5-carboxyamino-1-(5-phospho-D-ribosyl)imidazole + H(+) = 5-amino-1-(5-phospho-D-ribosyl)imidazole-4-carboxylate
- PurC, Phosphoribosylaminoimidazole-succinocarboxamide (SAICAR) synthase (COG0152; EC 6.3.2.6): HCR03_RS02420 (WP_066650448.1, 234 aa)
  5-amino-1-(5-phospho-D-ribosyl)imidazole-4-carboxylate + L-aspartate + ATP = (2S)-2-[5-amino-1-(5-phospho-beta-D-ribosyl)imidazole-4-carboxamido]succinate + ADP + phosphate + 2 H(+)
- PurB, Adenylosuccinate lyase (COG0015; EC 4.3.2.2): HCR03_RS02430 (WP_228725069.1, 476 aa)
  (1) N(6)-(1,2-dicarboxyethyl)-AMP = fumarate + AMP. (2) (2S)-2-[5-amino-1-(5-phospho-beta-D-ribosyl)imidazole-4-carboxamido]succinate = 5-amino-1-(5-phospho-beta-D-ribosyl)imidazole-4-carboxamide + fumarate
- PurH, Phosphoribosylaminoimidazolecarboxamide formyltransferase (AICAR transformylase) (COG0138; EC 2.1.2.3): HCR03_RS00870 (WP_187036240.1, 392 aa)
  (6R)-10-formyltetrahydrofolate + 5-amino-1-(5-phospho-beta-D-ribosyl)imidazole-4-carboxamide = 5-formamido-1-(5-phospho-D-ribosyl)imidazole-4-carboxamide + (6S)-5,6,7,8-tetrahydrofolate
- PurO, Archaeal IMP cyclohydrolase (COG3363; EC 3.5.4.10): HCR03_RS00865 (WP_066642460.1, 236 aa)
  IMP + H2O = 5-formamido-1-(5-phospho-D-ribosyl)imidazole-4-carboxamide
- PurA, Adenylosuccinate synthase (COG0104; EC 6.3.4.4): HCR03_RS02435 (WP_066650443.1, 425 aa)
  IMP + L-aspartate + GTP = N(6)-(1,2-dicarboxyethyl)-AMP + GDP + phosphate + 2 H(+)
- GuaB, IMP dehydrogenase/GMP reductase (COG0516; EC 1.1.1.205): HCR03_RS15850 (WP_066647300.1, 501 aa)
  IMP + NAD(+) + H2O = XMP + NADH + H(+)
- GuaA1, GMP synthase, glutamine amidotransferase domain (COG0518; EC 6.3.5.2): HCR03_RS02440 (WP_066650442.1, 512 aa)
  XMP + L-glutamine + ATP + H2O = GMP + L-glutamate + AMP + diphosphate + 2 H(+)
- GuaA2, GMP synthase, PP-ATPase domain/subunit (COG0519; EC 6.3.5.2): HCR03_RS02440 (WP_066650442.1, 512 aa)
  XMP + L-glutamine + ATP + H2O = GMP + L-glutamate + AMP + diphosphate + 2 H(+)
Not found in this genome: PurT (COG0027), PurU (COG0788), PurS (COG1828), PurK (COG0026), PurP (COG1759)
